L-arginine degradation via ADI pathway in Halopseudomonas salegens

Class: Amino-acid degradation. Proteins placed by automatic annotation (unreviewed entries).

Sub-pathway: carbamoyl phosphate from L-arginine
Step 1 of 2: arginine deiminase (EC 3.5.3.6). Genes: arcA (SAMN05216210_3419, A0A1H2HZ50)
  L-arginine + H2O = L-citrulline + NH4(+) [RHEA:19597]
